Folate biosynthesis in Roseivivax lentus DSM 29430
Subsystem of EMBL GEMs Roseivivax lentus DSM 29430, a genome-scale metabolic model of Roseivivax lentus DSM 29430. It holds 3 reactions and 1 gene.
The model file names no subsystems; reactions are grouped by the subsystem or pathway that their identifiers have in BiGG, VMH, KEGG or MetaCyc, so a group may be only a fragment of its pathway.

reaction | equation | compartment | EC | gene rule | PMID
Dihydroneopterin aldolase | Dihydroneopterin => Glycolaldehyde + 2 Amino 4 hydroxy 6 hydroxymethyl 7 8 dihydropteridine | cytosol | - | - | -
Dihydropteroate synthase | 4-Aminobenzoate + 2 Amino 4 hydroxy 6 hydroxymethyl 7 8 dihydropteridine => Dihydropteroate + H2O | cytosol | - | WP_076446992.1 | -
PABB | Chorismate + Ammonium => 4-amino-4-deoxychorismate + H2O | cytosol | 2.6.1.85 | - | -